Organism: Agrobacterium tomkonis CFBP 6623. Proteins placed by automatic annotation (unreviewed entries).

Sub-pathway: (S)-dihydroorotate from bicarbonate
Step 1 of 3: carbamoyl-phosphate synthase (glutamine-hydrolyzing) (EC 6.3.5.5); glutaminase (EC 3.5.1.2). Genes: carA (AGR3A_Cc160062, A0A1S7NS51)
  hydrogencarbonate + L-glutamine + 2 ATP + H2O = carbamoyl phosphate + L-glutamate + 2 ADP + phosphate + 2 H(+) [RHEA:18633]
  L-glutamine + H2O = L-glutamate + NH4(+) [RHEA:15889]
Step 1 of 3: carbamoyl-phosphate synthase (glutamine-hydrolyzing) (EC 6.3.5.5); carbamoyl-phosphate synthase (ammonia) (EC 6.3.4.16). Genes: carB (AGR3A_Cc160055, A0A1S7NS20)
  hydrogencarbonate + L-glutamine + 2 ATP + H2O = carbamoyl phosphate + L-glutamate + 2 ADP + phosphate + 2 H(+) [RHEA:18633]
  hydrogencarbonate + NH4(+) + 2 ATP = carbamoyl phosphate + 2 ADP + phosphate + 2 H(+) [RHEA:18029]
Step 2 of 3: aspartate carbamoyltransferase (EC 2.1.3.2). Genes: pyrB (AGR3A_Cc260164, A0A1S7PJJ5)
  carbamoyl phosphate + L-aspartate = N-carbamoyl-L-aspartate + phosphate + H(+) [RHEA:20013]
Step 3 of 3: dihydroorotase (EC 3.5.2.3). Genes: pyrC (AGR3A_Cc420281, A0A1S7QDT3)
  (S)-dihydroorotate + H2O = N-carbamoyl-L-aspartate + H(+) [RHEA:24296]

Sub-pathway: orotate from (S)-dihydroorotate (quinone route)
Step 1 of 1: dihydroorotate dehydrogenase (quinone) (EC 1.3.5.2). Genes: pyrD (AGR3A_Cc420219, A0A1S7QCB5)
  (S)-dihydroorotate + a quinone = orotate + a quinol [RHEA:30187]

Sub-pathway: UMP from orotate
Step 1 of 2: orotate phosphoribosyltransferase (EC 2.4.2.10). Genes: pyrE (AGR3A_Cc420280, A0A1S7QE55)
  orotidine 5'-phosphate + diphosphate = orotate + 5-phospho-alpha-D-ribose 1-diphosphate [RHEA:10380]
Step 2 of 2: orotidine-5'-phosphate decarboxylase (EC 4.1.1.23). Genes: pyrF (AGR3A_Cc430033, A0A1S7QI94)
  orotidine 5'-phosphate + H(+) = UMP + CO2 [RHEA:11596]

Pathway: UMP biosynthesis via de novo pathway (pyrimidine metabolism) in Agrobacterium tomkonis CFBP 6623.
